Arginine biosynthesis - Halomonas elongata
KEGG pathway hel00220
Organism: Halomonas elongata (Prokaryotes > Bacteria > other Gammaproteobacteria > Halomonas)
The steps and any description are KEGG's general ones. This genome's genes are matched to them by orthology.
Class: Metabolism > Amino acid metabolism

## Ornithine biosynthesis, glutamate => ornithine (module M00028, complete in this genome)
1) L-Glutamate => N-Acetyl-L-glutamate. Acetyl-CoA + L-Glutamate <=> CoA + N-Acetyl-L-glutamate (R00259, EC 2.3.1.1). Catalysed by glutamate N-acetyltransferase / amino-acid N-acetyltransferase: argJ (HELO_1972); amino-acid N-acetyltransferase: argA (HELO_1617).
2) N-Acetyl-L-glutamate => N-Acetyl-L-glutamate 5-phosphate. ATP + N-Acetyl-L-glutamate <=> ADP + N-Acetyl-L-glutamate 5-phosphate (R02649, EC 2.7.2.8). Catalysed by acetylglutamate kinase: argB (HELO_3830).
3) N-Acetyl-L-glutamate 5-phosphate => N-Acetyl-L-glutamate 5-semialdehyde. N-Acetyl-L-glutamate 5-semialdehyde + Orthophosphate + NADP+ <=> N-Acetyl-L-glutamate 5-phosphate + NADPH + H+ (R03443, EC 1.2.1.38). Catalysed by N-acetyl-gamma-glutamyl-phosphate reductase: argC (HELO_4460).
4) N-Acetyl-L-glutamate 5-semialdehyde => N-Acetylornithine. N-Acetylornithine + 2-Oxoglutarate <=> N-Acetyl-L-glutamate 5-semialdehyde + L-Glutamate (R02283, EC 2.6.1.11). Catalysed by acetylornithine/N-succinyldiaminopimelate aminotransferase: aruC (HELO_1415).
5) N-Acetylornithine => L-Ornithine. N-Acetylornithine + H2O <=> Acetate + L-Ornithine (R00669, EC 3.5.1.16). Catalysed by acetylornithine deacetylase: argE (HELO_3190), HELO_3263. Alternatively: N-Acetylornithine + L-Glutamate <=> L-Ornithine + N-Acetyl-L-glutamate (R02282, EC 2.3.1.35). Catalysed by glutamate N-acetyltransferase / amino-acid N-acetyltransferase: argJ.

## Arginine biosynthesis, ornithine => arginine (module M00844, complete in this genome)
1) Carbamoyl phosphate + L-Ornithine => L-Citrulline. Carbamoyl phosphate + L-Ornithine <=> Orthophosphate + L-Citrulline (R01398, EC 2.1.3.3). Catalysed by ornithine carbamoyltransferase: arcB (HELO_2675), argF (HELO_2746).
2) L-Citrulline + L-Aspartate => N-(L-Arginino)succinate. ATP + L-Citrulline + L-Aspartate <=> AMP + Diphosphate + N-(L-Arginino)succinate (R01954, EC 6.3.4.5). Catalysed by argininosuccinate synthase: argG (HELO_2743).
3) N-(L-Arginino)succinate => L-Arginine + Fumarate. N-(L-Arginino)succinate <=> Fumarate + L-Arginine (R01086, EC 4.3.2.1). Catalysed by argininosuccinate lyase: argH (HELO_4256).

## Ornithine-ammonia cycle (module M00978, partly present)
1) Ammonia => L-Glutamine. ATP + L-Glutamate + Ammonia <=> ADP + Orthophosphate + L-Glutamine (R00253, EC 6.3.1.2). Catalysed by glutamine synthetase: glnA (HELO_1126), HELO_1537, spuB (HELO_1891), puuA (HELO_1902).
2) L-Glutamine => Carbamoyl phosphate. 2 ATP + L-Glutamine + HCO3- + H2O <=> 2 ADP + Orthophosphate + L-Glutamate + Carbamoyl phosphate (R00575, EC 6.3.5.5). Catalysed by carbamoyl-phosphate synthase large subunit: carB (HELO_4148); carbamoyl-phosphate synthase small subunit: carA (HELO_4149).
3) Carbamoyl phosphate => L-Citrulline. Reaction R01398 (arcB, argF), as in step 1 of module M00844.
4) L-Citrulline => N-(L-Arginino)succinate. Reaction R01954 (argG), as in step 2 of module M00844.
5) N-(L-Arginino)succinate => L-Arginine. Reaction R01086 (argH), as in step 3 of module M00844.
6) L-Arginine => CO2 + Ammonia. Reaction R13308. No gene is listed for this step.

## Further reactions
  N-Acetyl-L-citrulline => L-Citrulline. N-Acetyl-L-citrulline + H2O <=> Acetate + L-Citrulline (R09107, EC 3.5.1.16). Catalysed by acetylornithine deacetylase: argE, HELO_3263.
  L-Glutamate <=> Ammonia. L-Glutamate + NAD+ + H2O <=> 2-Oxoglutarate + Ammonia + NADH + H+ (R00243, EC 1.4.1.2). Catalysed by glutamate dehydrogenase: gdh (HELO_3049).
  Ammonia <=> Carbamoyl phosphate. ATP + Ammonia + HCO3- <=> ADP + Carbamoyl phosphate + H2O (R00150, EC 2.7.2.2). Catalysed by carbamate kinase: arcC (HELO_2674).
  L-Arginine <=> L-Citrulline. L-Arginine + H2O <=> L-Citrulline + Ammonia (R00552, EC 3.5.3.6). Catalysed by arginine deiminase: arcA (HELO_2676).
  L-Glutamine => Ammonia. L-Glutamine + H2O <=> L-Glutamate + Ammonia (R00256, EC 6.3.5.5). Catalysed by carbamoyl-phosphate synthase large subunit: carB; carbamoyl-phosphate synthase small subunit: carA.
  Urea => Ammonia + HCO3-. Urea + 2 H2O <=> HCO3- + 2 Ammonia (R13420, EC 3.5.1.5). Catalysed by urease subunit alpha: ureC (HELO_2279); urease subunit beta: ureB (HELO_2278); urease subunit gamma: ureA (HELO_2277).
  2-Oxoglutarate => L-Glutamate. L-Alanine + 2-Oxoglutarate <=> Pyruvate + L-Glutamate (R00258, EC 2.6.1.2). Catalysed by alanine-synthesizing transaminase: alaA (HELO_2013).
  2-Oxoglutarate => L-Glutamate. L-Aspartate + 2-Oxoglutarate <=> Oxaloacetate + L-Glutamate (R00355, EC 2.6.1.1). Catalysed by aspartate aminotransferase: phhC (HELO_2252).

## Modules complete in this genome
  Ornithine biosynthesis, glutamate => ornithine (M00028)
  Arginine biosynthesis, ornithine => arginine (M00844)
